Sulfur metabolism in Paraburkholderia sediminicola LMG 24238
Subsystem of AGORA2 Paraburkholderia sediminicola LMG 24238, a genome-scale metabolic model of Paraburkholderia sediminicola LMG 24238, version 2.01. It holds 7 reactions and 14 genes.
Reactions are grouped by the subsystem they have in other AGORA2 strains.

reaction | equation | compartment | EC | gene rule | PMID
SADT2: Sulfate adenyltransferase | ATP + GTP + H2O + sulfate => 5-adenylyl sulfate(2-) + GDP + phosphate + Diphosphate | cytoplasm | 2.7.7.4 | BLT79_RS26630 and BLT79_RS26635 | -
AMPSO3OX: AMP,sulfite:(FAD) oxidoreductase | AMP + FAD + 2 H+ + Sulfite <=> 5-adenylyl sulfate(2-) + FADH2 | cytoplasm | 1.8.99.2 | BLT79_RS24720 and BLT79_RS24725 | -
SULR: sulfite reductase (NADPH2) | 3 H2O + Hydrogen sulfide + 3 NADP+ <=> 5 H+ + 3 NADPH + Sulfite | cytoplasm | 1.8.2.2 | unknown gene and BLT79_RS26615 | -
TAUDO: Taurine dioxygenase | 2-Oxoglutarate + O2 + Taurine => Aminoacetaldehyde + CO2 + H+ + Sulfite + Succinate | cytoplasm | 1.14.11.17 | BLT79_RS30940 | -
TFMO2: FMN-dependent monooxygenase taurine | Reduced FMN + O2 + Taurine => Aminoacetaldehyde + FMN + H2O + H+ + Sulfite | cytoplasm | - | BLT79_RS17465 or BLT79_RS00430 | -
PAAMOR: AMP,sulfite:thioredoxin-disulfide oxidoreductase(adenosine-5-phosphosulfate-forming) | H2O + Phosphoadenosine phosphosulfate + Reduced thioredoxin => AMP + 2 H+ + phosphate + Sulfite + Oxidized thioredoxin | cytoplasm | 1.8.4.10 | BLT79_RS26625 and BLT79_RS26625 | -
TRDRr: Thioredoxin reductase (EC 1.8.1.9) | H+ + NADPH + Oxidized thioredoxin <=> NADP+ + Reduced thioredoxin | cytoplasm | 1.8.1.9 | BLT79_RS21390 or BLT79_RS23005 or BLT79_RS18345 or BLT79_RS15885 or BLT79_RS29940 | -